TRNA-queuosine biosynthesis in endosymbiont of Galathealinum brachiosum

Class: tRNA modification. Proteins placed by automatic annotation (unreviewed entries).

Member: preQ1 synthase (EC 1.7.1.13). Genes: queF (DIZ80_02775, A0A370DHL3)
  7-aminomethyl-7-carbaguanine + 2 NADP(+) = 7-cyano-7-carbaguanine + 2 NADPH + 3 H(+) [RHEA:13409]
Member: tRNA-guanosine(34) preQ1 transglycosylase (EC 2.4.2.29). Genes: tgt (DIZ80_06735, A0A370DGS6)
  7-aminomethyl-7-carbaguanine + guanosine(34) in tRNA = 7-aminomethyl-7-carbaguanosine(34) in tRNA + guanine [RHEA:24104]
Member: S-adenosylmethionine:tRNA ribosyltransferase-isomerase (EC 2.4.99.17). Genes: queA (DIZ80_06740, A0A370DGS5)
  7-aminomethyl-7-carbaguanosine(34) in tRNA + S-adenosyl-L-methionine = epoxyqueuosine(34) in tRNA + adenine + L-methionine + 2 H(+) [RHEA:32155]
Member: epoxyqueuosine reductase (EC 1.17.99.6). Genes: queG (DIZ80_14025, A0A370D8K7)
  epoxyqueuosine(34) in tRNA + AH2 = queuosine(34) in tRNA + A + H2O [RHEA:32159]
